Protein sumoylation in Lichtheimia corymbifera JMRC:FSU:9682

Class: Protein modification. Proteins placed by automatic annotation (unreviewed entries).

Other members. Genes: LCOR_01273.1 (A0A068RKS4), LCOR_04955.1 (A0A068RTX0), LCOR_06405.1 (A0A068RZR4), LCOR_09673.1 (A0A068S941)
